# Tyrosine metabolism - Reinekea forsetii
KEGG pathway rfo00350
Organism: Reinekea forsetii (Prokaryotes > Bacteria > other Gammaproteobacteria > Reinekea)
The steps and any description are KEGG's general ones. This genome's genes are matched to them by orthology.
Class: Metabolism > Amino acid metabolism

## Reactions
* L-Tyrosine <=> 3-(4-Hydroxyphenyl)pyruvate. L-Tyrosine + 2-Oxoglutarate <=> 3-(4-Hydroxyphenyl)pyruvate + L-Glutamate (R00734, EC 2.6.1.1, 2.6.1.9). Catalysed by aspartate aminotransferase: REIFOR_02183, REIFOR_02585; histidinol-phosphate aminotransferase: REIFOR_02379.
* 2-Hydroxy-5-carboxymethylmuconate semialdehyde <=> 5-Carboxymethyl-2-hydroxymuconate. 2-Hydroxy-5-carboxymethylmuconate semialdehyde + NAD+ + H2O <=> 5-Carboxymethyl-2-hydroxymuconate + NADH + H+ (R04418, EC 1.1.1.312). Catalysed by 2-hydroxy-4-carboxymuconate semialdehyde hemiacetal dehydrogenase: REIFOR_00532.
* 3,4-Dihydroxy-L-phenylalanine => Dopamine. 3,4-Dihydroxy-L-phenylalanine <=> Dopamine + CO2 (R02080, EC 4.1.1.28). Catalysed by aromatic-L-amino-acid/L-tryptophan decarboxylase: REIFOR_02504.
* L-Tyrosine => Tyramine. L-Tyrosine <=> Tyramine + CO2 (R00736, EC 4.1.1.28). Catalysed by aromatic-L-amino-acid/L-tryptophan decarboxylase: REIFOR_02504.
* 2-Hydroxy-5-carboxymethylmuconate semialdehyde <=> 5-Carboxymethyl-2-hydroxymuconate. 2-Hydroxy-5-carboxymethylmuconate semialdehyde + NADP+ + H2O <=> 5-Carboxymethyl-2-hydroxymuconate + NADPH + H+ (R04419, EC 1.1.1.312). Catalysed by 2-hydroxy-4-carboxymuconate semialdehyde hemiacetal dehydrogenase: REIFOR_00532.
* Succinate semialdehyde => Succinate. Succinate semialdehyde + NAD+ + H2O <=> Succinate + NADH + H+ (R00713, EC 1.2.1.16). Catalysed by succinate-semialdehyde dehydrogenase / glutarate-semialdehyde dehydrogenase: REIFOR_00625, REIFOR_01882.
* Succinate semialdehyde => Succinate. Succinate semialdehyde + NADP+ + H2O <=> Succinate + NADPH + H+ (R00714, EC 1.2.1.16, 1.2.1.79). Catalysed by succinate-semialdehyde dehydrogenase / glutarate-semialdehyde dehydrogenase: REIFOR_00625, REIFOR_01882.
* 3,4-Dihydroxyphenylethyleneglycol <=> 3,4-Dihydroxymandelaldehyde. 3,4-Dihydroxyphenylethyleneglycol + NAD+ <=> 3,4-Dihydroxymandelaldehyde + NADH + H+ (R04880, EC 1.1.1.1). Catalysed by acetaldehyde dehydrogenase / alcohol dehydrogenase: REIFOR_03045.
